Protein modification > hydroxylation > prolyl hydroxylase
Chenopodium quinoa, MapMan bin assignment (MapMan store resource 546)

Identifier: 18.9.1
Parent bin: Protein modification > hydroxylation

Genes assigned to this bin (14):
aur62003971-ra, aur62013886-ra, aur62015957-ra, aur62018323-ra, aur62019647-ra, aur62021163-ra, aur62026227-ra, aur62026409-ra, aur62030564-ra, aur62036709-ra, aur62037112-ra, aur62039585-ra, aur62040274-ra, aur62042877-ra
